Organism: Chlamydomonas reinhardtii
Source: MapMan bin assignment (MapMan 3, JGI v5.5)

Lightreaction (2):
- CHLRE_12g483650v5 (uncharacterized protein)
- CHLRE_16g688526v5 (uncharacterized protein)

MapMan bin: protein > postranslational modification;PS
Parent bin: protein
Child terms with annotated genes: protein > postranslational modification;PS > lightreaction (2)
